Heme O biosynthesis in Sphaerospermopsis reniformis

Class: Porphyrin-containing compound metabolism. Proteins placed by automatic annotation (unreviewed entries).

Sub-pathway: heme O from protoheme
Step 1 of 1: heme o synthase (EC 2.5.1.141). Genes: ctaB (SR1949_18390, A0A479ZZ37)
  heme b + (2E,6E)-farnesyl diphosphate + H2O = Fe(II)-heme o + diphosphate [RHEA:28070]
